Cell wall organisation > hemicellulose > xyloglucan > biosynthesis > 1,4-beta-glucan synthase (CSLC)
Ananas comosus, MapMan bin assignment (PLAZA 5.0)

Identifier: 21.2.1.1.1
Parent bin: Cell wall organisation > hemicellulose > xyloglucan > biosynthesis

Genes assigned to this bin (7):
Aco008242, Aco008598, Aco021266, LOC109711320, LOC109712576, LOC109725929, LOC109726969
